Organism: Paenibacillus tianmuensis. Proteins placed by automatic annotation (unreviewed entries).

Sub-pathway: NH(3) and pyruvate from L-alanine
Step 1 of 1: alanine dehydrogenase (EC 1.4.1.1). Genes: SAMN04487970_100184 (A0A1G4P556), SAMN04487970_102428 (A0A1G4S752)
  L-alanine + NAD(+) + H2O = pyruvate + NH4(+) + NADH + H(+) [RHEA:18405]

Pathway: L-alanine degradation via dehydrogenase pathway (amino-acid degradation) in Paenibacillus tianmuensis.
